Purine synthesis in Prevotella buccae D17
Subsystem of AGORA2 Prevotella buccae D17, a genome-scale metabolic model of Prevotella buccae D17, version 2.01. It holds 12 reactions and 14 genes.
Reactions are grouped by the subsystem they have in other AGORA2 strains.

reaction | equation | compartment | EC | gene rule | PMID
ADSL1r: adenylsuccinate lyase | N6-(1,2-Dicarboxyethyl)-AMP ⇌ AMP + Fumarate | cytoplasm | 4.3.2.2 | WP_004340005.1 or HMPREF0649_RS00135 or HMPREF0649_RS00135 or WP_004340005.1 | -
ADSL2r: adenylosuccinate lyase | (S)-2-[5-Amino-1-(5-phospho-D-ribosyl)imidazole-4-carboxamido]succinate ⇌ 5-Amino-1-(5-Phospho-D-ribosyl)imidazole-4-carboxamide + Fumarate | cytoplasm | 4.3.2.2 | HMPREF0649_RS00135 or WP_004340005.1 or HMPREF0649_RS00135 or WP_004340005.1 | -
AICART: Phosphoribosylaminoimidazolecarboxamide Formyltransferase | 10-Formyltetrahydrofolate + 5-Amino-1-(5-Phospho-D-ribosyl)imidazole-4-carboxamide ⇌ 5-Formamido-1-(5-phospho-D-ribosyl)imidazole-4-carboxamide + 5,6,7,8-Tetrahydrofolate | cytoplasm | 2.1.2.3 | 575611.3.1125_12.peg or 575611.3.1146_12.peg | -
IMPC: IMP Cyclohydrolase | H2O + IMP ⇌ 5-Formamido-1-(5-phospho-D-ribosyl)imidazole-4-carboxamide | cytoplasm | 2.1.2.3, 3.5.4.10 | 575611.3.1125_12.peg | -
GLUPRT: Glutamine Phosphoribosyldiphosphate Amidotransferase | L-glutamine + H2O + 5-Phospho-alpha-D-ribose 1-diphosphate → L-glutamate + Diphosphate + 5-Phospho-beta-D-ribosylamine | cytoplasm | 2.4.2.14 | 575611.3.528.peg | -
PRAGS: phosphoribosylglycinamide synthetase | ATP + Glycine + 5-Phospho-beta-D-ribosylamine → ADP + N1-(5-Phospho-D-ribosyl)glycinamide + H+ + phosphate | cytoplasm | 6.3.4.13 | 575611.3.193.peg | -
GARFTi: phosphoribosylglycinamide formyltransferase, irreversible | 10-Formyltetrahydrofolate + N1-(5-Phospho-D-ribosyl)glycinamide → N2-Formyl-N1-(5-phospho-D-ribosyl)glycinamide + H+ + 5,6,7,8-Tetrahydrofolate | cytoplasm | 2.1.2.2 | 575611.3.1842_4.peg or 575611.3.2308_3.peg | -
PRFGS: Phosphoribosylformylglycinamidine Synthase | ATP + N2-Formyl-N1-(5-phospho-D-ribosyl)glycinamide + L-glutamine + H2O → ADP + 2-(Formamido)-N1-(5-phospho-D-ribosyl)acetamidine + L-glutamate + H+ + phosphate | cytoplasm | 6.3.5.3 | 575611.3.694_5_6.peg or 575611.3.694_5_6.peg | -
PRAIS: phosphoribosylaminoimidazole synthase | ATP + 2-(Formamido)-N1-(5-phospho-D-ribosyl)acetamidine → ADP + 5-amino-1-(5-phospho-D-ribosyl)imidazole + 2 H+ + phosphate | cytoplasm | 6.3.3.1 | 575611.3.1286_8.peg | -
AIRC4: Phosphoribosylaminoimidazole carboxylase | 5-amino-1-(5-phospho-D-ribosyl)imidazole + ATP + Bicarbonate → 5-amino-1-(5-phospho-D-ribosyl)imidazole-4-carboxylate + ADP + H+ + phosphate | cytoplasm | 4.1.1.21 | 575611.3.1429_22.peg | -
PRASCSi: phosphoribosylaminoimidazolesuccinocarboxamide synthase | 5-amino-1-(5-phospho-D-ribosyl)imidazole-4-carboxylate + L-aspartate + ATP → (S)-2-[5-Amino-1-(5-phospho-D-ribosyl)imidazole-4-carboxamido]succinate + ADP + H+ + phosphate | cytoplasm | 6.3.2.6 | 575611.3.1289_10.peg | -
GART: GAR transformylase-T | ATP + Formate + N1-(5-Phospho-D-ribosyl)glycinamide → ADP + N2-Formyl-N1-(5-phospho-D-ribosyl)glycinamide + H+ + phosphate | cytoplasm | 2.1.2.- | WP_039858289.1 or HMPREF0649_RS09175 | -

Genes: WP_004340005.1, HMPREF0649_RS00135, 575611.3.1125_12.peg, 575611.3.1146_12.peg, 575611.3.1429_22.peg, 575611.3.1842_4.peg, 575611.3.2308_3.peg, WP_039858289.1, HMPREF0649_RS09175, 575611.3.528.peg, 575611.3.193.peg, 575611.3.1286_8.peg, 575611.3.1289_10.peg, 575611.3.694_5_6.peg